Organism: Petunia axillaris
Source: MapMan bin assignment (PLAZA 5.0) (part 1 of 3)

DNA-dependent polymerase (Pol) complexes (38):
Peaxi162Scf00616g00511, Peaxi162Scf01172g00037, Peaxi162Scf00039g01318, Peaxi162Scf00058g00317, Peaxi162Scf00661g00526, Peaxi162Scf00813g00005, Peaxi162Scf00098g01412, Peaxi162Scf00008g00818, Peaxi162Scf00045g00544, Peaxi162Scf00811g00442, Peaxi162Scf00660g00117, Peaxi162Scf00111g00531, Peaxi162Scf00025g01315, Peaxi162Scf00948g00222, Peaxi162Scf00481g00055, Peaxi162Scf00592g00447, Peaxi162Scf00328g00128, Peaxi162Scf00619g00024, Peaxi162Scf00123g01014, Peaxi162Scf00065g00145, Peaxi162Scf00408g00711, Peaxi162Scf00661g00520, Peaxi162Scf00001g00572, Peaxi162Scf00767g00417, Peaxi162Scf00295g00014,
Peaxi162Scf00717g00212, Peaxi162Scf00515g00317, Peaxi162Scf00088g00162, Peaxi162Scf00502g00082, Peaxi162Scf01312g00047, Peaxi162Scf03258g00019, Peaxi162Scf01517g00143, Peaxi162Scf00164g01133, Peaxi162Scf00188g00619, Peaxi162Scf00620g00924, Peaxi162Scf00003g04511, Peaxi162Scf00065g00144, Peaxi162Scf00604g00013

Polymerase I-dependent transcription (30):
Peaxi162Scf00413g00068, Peaxi162Scf25743g00022, Peaxi162Scf00015g00939, Peaxi162Scf00698g00117, Peaxi162Scf00016g01334, Peaxi162Scf25743g00028, Peaxi162Scf00677g00114, Peaxi162Scf00060g02815, Peaxi162Scf25743g00024, Peaxi162Scf00342g00712, Peaxi162Scf01390g00031, Peaxi162Scf00079g01513, Peaxi162Scf41047g00002, Peaxi162Scf00405g00081, Peaxi162Scf00515g00425, Peaxi162Scf00140g10022, Peaxi162Scf00102g01057, Peaxi162Scf25743g00012, Peaxi162Scf00943g00014, Peaxi162Scf00068g00075, Peaxi162Scf00342g00711, Peaxi162Scf25743g00030, Peaxi162Scf00102g00926, Peaxi162Scf01390g00030, Peaxi162Scf00344g01722,
Peaxi162Scf00029g00131, Peaxi162Scf25743g00029, Peaxi162Scf00647g00219, Peaxi162Scf00217g00713, Peaxi162Scf00102g01055

Polymerase II-dependent transcription (178):
Peaxi162Scf00015g02110, Peaxi162Scf00195g00313, Peaxi162Scf00420g00131, Peaxi162Scf00167g01124, Peaxi162Scf00479g00910, Peaxi162Scf00015g00637, Peaxi162Scf00201g10021, Peaxi162Scf00379g00054, Peaxi162Scf00379g00211, Peaxi162Scf00876g00022, Peaxi162Scf00765g00313, Peaxi162Scf00235g00825, Peaxi162Scf00643g00432, Peaxi162Scf00071g00015, Peaxi162Scf00201g00231, Peaxi162Scf00445g00079, Peaxi162Scf00530g00824, Peaxi162Scf01280g00016, Peaxi162Scf00876g00023, Peaxi162Scf00379g00092, Peaxi162Scf00540g00015, Peaxi162Scf01444g00013, Peaxi162Scf00160g00913, Peaxi162Scf00131g00127, Peaxi162Scf00528g00226,
Peaxi162Scf00085g00115, Peaxi162Scf00038g02640, Peaxi162Scf00569g00015, Peaxi162Scf00802g00244, Peaxi162Scf00173g00326, Peaxi162Scf00127g00019, Peaxi162Scf00459g00833, Peaxi162Scf00329g00317, Peaxi162Scf00127g00018, Peaxi162Scf00155g00910, Peaxi162Scf01514g00026, Peaxi162Scf00724g00116, Peaxi162Scf00076g00111, Peaxi162Scf00088g01332, Peaxi162Scf00995g00325, Peaxi162Scf00073g02341, Peaxi162Scf00700g00435, Peaxi162Scf00076g01050, Peaxi162Scf00038g01028, Peaxi162Scf00421g00712, Peaxi162Scf00074g02032, Peaxi162Scf00003g03942, Peaxi162Scf00212g00616, Peaxi162Scf00701g00021, Peaxi162Scf00050g02112,
Peaxi162Scf00015g01616, Peaxi162Scf00051g00316, Peaxi162Scf00013g00829, Peaxi162Scf00106g02220, Peaxi162Scf00095g01015, Peaxi162Scf00097g01219, Peaxi162Scf00003g05135, Peaxi162Scf01419g00123, Peaxi162Scf00269g01517, Peaxi162Scf00540g00011, Peaxi162Scf00081g01329, Peaxi162Scf00684g00120, Peaxi162Scf00062g00086, Peaxi162Scf00526g00822, Peaxi162Scf00372g00512, Peaxi162Scf00002g02826, Peaxi162Scf00108g01215, Peaxi162Scf01826g00015, Peaxi162Scf03393g00018, Peaxi162Scf00207g00036, Peaxi162Scf00736g00425, Peaxi162Scf01487g00006, Peaxi162Scf00185g01120, Peaxi162Scf00683g00242, Peaxi162Scf01015g00113,
Peaxi162Scf00647g00117, Peaxi162Scf00074g02033, Peaxi162Scf00141g00338, Peaxi162Scf00105g01432, Peaxi162Scf00220g00230, Peaxi162Scf00078g00627, Peaxi162Scf00017g03040, Peaxi162Scf00282g00418, Peaxi162Scf00195g10122, Peaxi162Scf00119g00126, Peaxi162Scf00570g00214, Peaxi162Scf00263g00122, Peaxi162Scf00104g00329, Peaxi162Scf00038g01936, Peaxi162Scf00487g00620, Peaxi162Scf00481g00323, Peaxi162Scf00073g01110, Peaxi162Scf00074g02034, Peaxi162Scf00201g00230, Peaxi162Scf00394g00620, Peaxi162Scf00928g00034, Peaxi162Scf00038g02656, Peaxi162Scf00699g00415, Peaxi162Scf00004g01518, Peaxi162Scf03254g00010,
Peaxi162Scf00430g00519, Peaxi162Scf00038g02661, Peaxi162Scf00003g05036, Peaxi162Scf00442g00523, Peaxi162Scf00045g01932, Peaxi162Scf03393g00016, Peaxi162Scf00316g00313, Peaxi162Scf00583g00535, Peaxi162Scf47032g00004, Peaxi162Scf00264g00021, Peaxi162Scf00083g00425, Peaxi162Scf00003g04026, Peaxi162Scf00119g01515, Peaxi162Scf00357g00429, Peaxi162Scf00272g00827, Peaxi162Scf00073g01818, Peaxi162Scf00594g00525, Peaxi162Scf00003g04037, Peaxi162Scf00148g00154, Peaxi162Scf00179g00544, Peaxi162Scf00016g02711, Peaxi162Scf01112g00112, Peaxi162Scf70695g00005, Peaxi162Scf00970g00016, Peaxi162Scf00463g00127,
Peaxi162Scf00978g00427, Peaxi162Scf00003g05132, Peaxi162Scf00200g01314, Peaxi162Scf00346g00043, Peaxi162Scf00314g00096, Peaxi162Scf00161g01216, Peaxi162Scf00170g00413, Peaxi162Scf00831g00110, Peaxi162Scf00161g00137, Peaxi162Scf00601g00007, Peaxi162Scf00038g02645, Peaxi162Scf00881g00228, Peaxi162Scf00760g00024, Peaxi162Scf00083g00715, Peaxi162Scf00750g00034, Peaxi162Scf00610g00377, Peaxi162Scf00831g00111, Peaxi162Scf00045g00233, Peaxi162Scf00003g05382, Peaxi162Scf00003g04025, Peaxi162Scf00015g00072, Peaxi162Scf00595g00424, Peaxi162Scf00220g00015, Peaxi162Scf00595g00039, Peaxi162Scf01139g00002,
Peaxi162Scf00481g00330, Peaxi162Scf00736g00421, Peaxi162Scf00583g00536, Peaxi162Scf00362g00356, Peaxi162Scf00188g00814, Peaxi162Scf00045g01343, Peaxi162Scf00207g00735, Peaxi162Scf00088g01025, Peaxi162Scf00081g02227, Peaxi162Scf00689g00225, Peaxi162Scf00576g00122, Peaxi162Scf00207g01546, Peaxi162Scf00195g00830, Peaxi162Scf00315g00048, Peaxi162Scf00498g00525, Peaxi162Scf00213g01724, Peaxi162Scf00242g00225, Peaxi162Scf00640g00032, Peaxi162Scf00684g00585, Peaxi162Scf00984g00027, Peaxi162Scf00376g00032, Peaxi162Scf00558g00516, Peaxi162Scf01101g00007, Peaxi162Scf00286g00722, Peaxi162Scf00368g00117,
Peaxi162Scf00207g01425, Peaxi162Scf00020g00327, Peaxi162Scf00038g01151

Polymerase III-dependent transcription (27):
Peaxi162Scf00003g04037, Peaxi162Scf00006g00026, Peaxi162Scf00006g00210, Peaxi162Scf00015g00107, Peaxi162Scf00048g01417, Peaxi162Scf00053g00522, Peaxi162Scf00068g02519, Peaxi162Scf00076g01050, Peaxi162Scf00152g00734, Peaxi162Scf00167g00728, Peaxi162Scf00200g01314, Peaxi162Scf00205g00614, Peaxi162Scf00324g00531, Peaxi162Scf00463g00428, Peaxi162Scf00515g00225, Peaxi162Scf00538g00224, Peaxi162Scf00538g00233, Peaxi162Scf00559g00315, Peaxi162Scf00573g00044, Peaxi162Scf00724g00710, Peaxi162Scf00793g00323, Peaxi162Scf00818g00323, Peaxi162Scf00848g00012, Peaxi162Scf00848g00015, Peaxi162Scf00978g00036,
Peaxi162Scf00991g00337, Peaxi162Scf00998g00023

Transcriptional regulation (2117):
Peaxi162Scf00132g01412, Peaxi162Scf00853g00433, Peaxi162Scf00081g00151, Peaxi162Scf00102g00931, Peaxi162Scf00786g00439, Peaxi162Scf01007g00022, Peaxi162Scf00037g00085, Peaxi162Scf00170g01336, Peaxi162Scf00545g00034, Peaxi162Scf00102g00108, Peaxi162Scf00102g00111, Peaxi162Scf00998g00126, Peaxi162Scf00267g01022, Peaxi162Scf00078g00231, Peaxi162Scf00299g10019, Peaxi162Scf00390g00043, Peaxi162Scf00126g00813, Peaxi162Scf00432g00076, Peaxi162Scf00170g00008, Peaxi162Scf00045g00127, Peaxi162Scf00886g00028, Peaxi162Scf00673g00046, Peaxi162Scf00098g00610, Peaxi162Scf00656g00007, Peaxi162Scf01184g00135,
Peaxi162Scf00045g00221, Peaxi162Scf00003g00465, Peaxi162Scf00441g00317, Peaxi162Scf00015g00941, Peaxi162Scf00040g00025, Peaxi162Scf00020g00124, Peaxi162Scf01178g00112, Peaxi162Scf00479g00005, Peaxi162Scf00327g00008, Peaxi162Scf00593g00002, Peaxi162Scf00611g00065, Peaxi162Scf00608g00922, Peaxi162Scf00073g01120, Peaxi162Scf00264g00840, Peaxi162Scf00015g00133, Peaxi162Scf00106g02117, Peaxi162Scf00042g00096, Peaxi162Scf00574g00033, Peaxi162Scf00177g00109, Peaxi162Scf00498g00042, Peaxi162Scf00075g01527, Peaxi162Scf01819g00004, Peaxi162Scf00069g00202, Peaxi162Scf00280g01015, Peaxi162Scf00428g00117,
Peaxi162Scf00230g00029, Peaxi162Scf00089g00335, Peaxi162Scf00354g00048, Peaxi162Scf00175g00918, Peaxi162Scf01147g00014, Peaxi162Scf00186g01011, Peaxi162Scf00533g00059, Peaxi162Scf00045g00455, Peaxi162Scf01312g00064, Peaxi162Scf00019g00226, Peaxi162Scf00284g00619, Peaxi162Scf00065g01127, Peaxi162Scf00055g02415, Peaxi162Scf00004g03412, Peaxi162Scf00118g01710, Peaxi162Scf00920g00027, Peaxi162Scf00071g00088, Peaxi162Scf00150g00001, Peaxi162Scf00818g00414, Peaxi162Scf00208g00014, Peaxi162Scf00314g00016, Peaxi162Scf00646g00004, Peaxi162Scf00915g00255, Peaxi162Scf00815g00352, Peaxi162Scf00752g00310,
Peaxi162Scf00648g00119, Peaxi162Scf00007g02128, Peaxi162Scf00071g00098, Peaxi162Scf00547g00104, Peaxi162Scf00009g01526, Peaxi162Scf00744g00036, Peaxi162Scf00652g00422, Peaxi162Scf00129g01231, Peaxi162Scf00484g00012, Peaxi162Scf01009g00222, Peaxi162Scf00454g00012, Peaxi162Scf00420g00240, Peaxi162Scf00665g00148, Peaxi162Scf00939g00234, Peaxi162Scf00557g00071, Peaxi162Scf00599g00047, Peaxi162Scf00939g00022, Peaxi162Scf00258g00008, Peaxi162Scf00444g00425, Peaxi162Scf00957g00112, Peaxi162Scf00747g00123, Peaxi162Scf01022g00329, Peaxi162Scf00045g00131, Peaxi162Scf00016g00288, Peaxi162Scf00029g00007,
Peaxi162Scf00269g00151, Peaxi162Scf00044g00179, Peaxi162Scf00008g00273, Peaxi162Scf00767g00068, Peaxi162Scf00004g03915, Peaxi162Scf00536g00710, Peaxi162Scf00362g00831, Peaxi162Scf00408g00318, Peaxi162Scf00390g00074, Peaxi162Scf00011g01847, Peaxi162Scf00134g00189, Peaxi162Scf00772g00076, Peaxi162Scf00156g00915, Peaxi162Scf00007g02859, Peaxi162Scf00572g00008, Peaxi162Scf00196g00118, Peaxi162Scf00779g00512, Peaxi162Scf00003g04333, Peaxi162Scf00314g01027, Peaxi162Scf00815g00121, Peaxi162Scf00533g00037, Peaxi162Scf00284g00033, Peaxi162Scf00382g00087, Peaxi162Scf00688g00218, Peaxi162Scf00166g00107,
Peaxi162Scf00196g00088, Peaxi162Scf00611g00514, Peaxi162Scf00058g02913, Peaxi162Scf00378g00627, Peaxi162Scf00274g00853, Peaxi162Scf01190g00006, Peaxi162Scf00135g01433, Peaxi162Scf00102g01741, Peaxi162Scf00021g01519, Peaxi162Scf00058g00238, Peaxi162Scf00515g00313, Peaxi162Scf00076g00929, Peaxi162Scf00518g00005, Peaxi162Scf00016g02512, Peaxi162Scf00126g00141, Peaxi162Scf00083g01217, Peaxi162Scf00186g00117, Peaxi162Scf00154g01021, Peaxi162Scf00074g00537, Peaxi162Scf00998g00127, Peaxi162Scf00082g00119, Peaxi162Scf00015g00720, Peaxi162Scf01346g00018, Peaxi162Scf00423g00219, Peaxi162Scf00032g00323,
Peaxi162Scf00023g00136, Peaxi162Scf00284g00077, Peaxi162Scf00630g00613, Peaxi162Scf00045g01116, Peaxi162Scf00098g00134, Peaxi162Scf00175g00528, Peaxi162Scf00182g00066, Peaxi162Scf00013g00429, Peaxi162Scf00236g00024, Peaxi162Scf00020g01816, Peaxi162Scf00252g00228, Peaxi162Scf00630g00048, Peaxi162Scf00047g01542, Peaxi162Scf00128g01418, Peaxi162Scf00287g00115, Peaxi162Scf01161g00122, Peaxi162Scf00317g00020, Peaxi162Scf00165g00128, Peaxi162Scf00549g00114, Peaxi162Scf00017g00243, Peaxi162Scf00739g00324, Peaxi162Scf00928g00130, Peaxi162Scf00301g00012, Peaxi162Scf00714g00029, Peaxi162Scf00010g00269,
Peaxi162Scf00024g00072, Peaxi162Scf00007g00823, Peaxi162Scf00160g00148, Peaxi162Scf00774g00220, Peaxi162Scf00088g01621, Peaxi162Scf00629g00021, Peaxi162Scf00102g00189, Peaxi162Scf00680g00630, Peaxi162Scf00072g00811, Peaxi162Scf00020g00013, Peaxi162Scf00634g00032, Peaxi162Scf00248g00125, Peaxi162Scf00141g00619, Peaxi162Scf00016g00005, Peaxi162Scf00074g00025, Peaxi162Scf00497g00086, Peaxi162Scf00237g01510, Peaxi162Scf00207g01048, Peaxi162Scf00271g00057, Peaxi162Scf00847g00211, Peaxi162Scf01068g00314, Peaxi162Scf00284g00018, Peaxi162Scf00156g10012, Peaxi162Scf00422g00012, Peaxi162Scf00013g00725,
Peaxi162Scf00538g00232, Peaxi162Scf00100g00104, Peaxi162Scf00444g00001, Peaxi162Scf00129g10011, Peaxi162Scf00016g00251, Peaxi162Scf00205g00820, Peaxi162Scf00039g00172, Peaxi162Scf00433g00411, Peaxi162Scf00004g00441, Peaxi162Scf01662g00005, Peaxi162Scf00135g01012, Peaxi162Scf00993g00011, Peaxi162Scf00710g00529, Peaxi162Scf01333g10014, Peaxi162Scf00160g01636, Peaxi162Scf00979g00024, Peaxi162Scf00008g02024, Peaxi162Scf00268g00046, Peaxi162Scf00045g00146, Peaxi162Scf00929g00071, Peaxi162Scf00689g00005, Peaxi162Scf00618g00123, Peaxi162Scf00654g00024, Peaxi162Scf00103g01013, Peaxi162Scf00299g00815,
Peaxi162Scf00358g00058, Peaxi162Scf00842g00211, Peaxi162Scf00037g00083, Peaxi162Scf00274g00834, Peaxi162Scf00249g00064, Peaxi162Scf01294g00224, Peaxi162Scf00068g01410, Peaxi162Scf00249g00025, Peaxi162Scf00007g02414, Peaxi162Scf00469g00141, Peaxi162Scf00083g00915, Peaxi162Scf00154g00516, Peaxi162Scf00038g01316, Peaxi162Scf01084g00017, Peaxi162Scf00304g00620, Peaxi162Scf00349g00034, Peaxi162Scf00123g01015, Peaxi162Scf00380g00817, Peaxi162Scf00128g01749, Peaxi162Scf00498g00056, Peaxi162Scf00523g00073, Peaxi162Scf00848g00319, Peaxi162Scf00285g00931, Peaxi162Scf00228g00410, Peaxi162Scf00385g00411,
Peaxi162Scf00498g00054, Peaxi162Scf00003g04929, Peaxi162Scf00171g00419, Peaxi162Scf00095g00001, Peaxi162Scf00611g00062, Peaxi162Scf00067g01119, Peaxi162Scf01078g00001, Peaxi162Scf00020g02019, Peaxi162Scf00008g00459, Peaxi162Scf01178g00119, Peaxi162Scf00166g01027, Peaxi162Scf00016g00193, Peaxi162Scf00003g05235, Peaxi162Scf00420g00719, Peaxi162Scf00225g00024, Peaxi162Scf00079g02119, Peaxi162Scf00229g01010, Peaxi162Scf00087g00093, Peaxi162Scf00415g00079, Peaxi162Scf01324g00211, Peaxi162Scf00001g00542, Peaxi162Scf00222g00521, Peaxi162Scf00774g00221, Peaxi162Scf01149g00023, Peaxi162Scf01209g00011,
Peaxi162Scf00207g00528, Peaxi162Scf00184g00018, Peaxi162Scf00584g00031, Peaxi162Scf00193g00132, Peaxi162Scf00284g00525, Peaxi162Scf00000g06410, Peaxi162Scf00559g00420, Peaxi162Scf00716g00032, Peaxi162Scf00516g00651, Peaxi162Scf00022g00098, Peaxi162Scf00030g00910, Peaxi162Scf00016g03456, Peaxi162Scf00692g00052, Peaxi162Scf00176g00164, Peaxi162Scf01178g00001, Peaxi162Scf06118g00001, Peaxi162Scf01504g00001, Peaxi162Scf00006g00098, Peaxi162Scf00370g00071, Peaxi162Scf00052g01817, Peaxi162Scf00021g01715, Peaxi162Scf00073g02339, Peaxi162Scf00003g02730, Peaxi162Scf00119g00028, Peaxi162Scf01044g00028,
Peaxi162Scf00369g00132, Peaxi162Scf00374g00006, Peaxi162Scf00181g00124, Peaxi162Scf00045g00237, Peaxi162Scf00249g00111, Peaxi162Scf00540g00020, Peaxi162Scf00129g00011, Peaxi162Scf00366g00031, Peaxi162Scf00339g00512, Peaxi162Scf00011g00077, Peaxi162Scf00016g01351, Peaxi162Scf00776g00329, Peaxi162Scf00005g00493, Peaxi162Scf00258g00009, Peaxi162Scf00270g01116, Peaxi162Scf00690g00016, Peaxi162Scf01142g00028, Peaxi162Scf00001g00012, Peaxi162Scf00744g00220, Peaxi162Scf00002g00162, Peaxi162Scf00740g00328, Peaxi162Scf00071g00172, Peaxi162Scf00102g01641, Peaxi162Scf00439g00042, Peaxi162Scf00078g00211,
Peaxi162Scf00021g00161, Peaxi162Scf00090g00168, Peaxi162Scf00732g00442, Peaxi162Scf00337g00718, Peaxi162Scf00125g00042, Peaxi162Scf00078g00121, Peaxi162Scf00367g00082, Peaxi162Scf00002g02718, Peaxi162Scf00546g00005, Peaxi162Scf00311g01112, Peaxi162Scf00818g00527, Peaxi162Scf00710g00416, Peaxi162Scf00269g01618, Peaxi162Scf00424g00042, Peaxi162Scf00000g00744, Peaxi162Scf00015g03118, Peaxi162Scf00419g00035, Peaxi162Scf00349g00057, Peaxi162Scf00710g00410, Peaxi162Scf00271g00075, Peaxi162Scf00025g00014, Peaxi162Scf00303g00015, Peaxi162Scf00116g00083, Peaxi162Scf00152g00009, Peaxi162Scf00021g00922,
Peaxi162Scf00163g00419, Peaxi162Scf00207g01365, Peaxi162Scf00411g00039, Peaxi162Scf01343g00153, Peaxi162Scf00062g01423, Peaxi162Scf00074g00005, Peaxi162Scf01216g00063, Peaxi162Scf00712g00029, Peaxi162Scf00380g00520, Peaxi162Scf00228g00914, Peaxi162Scf00803g00003, Peaxi162Scf01013g00025, Peaxi162Scf00530g00063, Peaxi162Scf00102g01544, Peaxi162Scf00207g00109, Peaxi162Scf00224g00819, Peaxi162Scf00003g04130, Peaxi162Scf00460g00033, Peaxi162Scf00908g00011, Peaxi162Scf01105g00218, Peaxi162Scf00498g00537, Peaxi162Scf00003g00305, Peaxi162Scf00235g00015, Peaxi162Scf00102g00626, Peaxi162Scf00015g01031,
Peaxi162Scf00954g00314, Peaxi162Scf00119g00025, Peaxi162Scf00763g00441, Peaxi162Scf01066g00013, Peaxi162Scf00504g00008, Peaxi162Scf00753g00435, Peaxi162Scf00126g01127, Peaxi162Scf00040g00320, Peaxi162Scf00003g04714, Peaxi162Scf00071g00035, Peaxi162Scf01133g00017, Peaxi162Scf00784g00045, Peaxi162Scf00403g00615, Peaxi162Scf00013g00940, Peaxi162Scf00171g00619, Peaxi162Scf00618g00058, Peaxi162Scf00689g10026, Peaxi162Scf00231g01015, Peaxi162Scf00006g00057, Peaxi162Scf00119g00067, Peaxi162Scf00534g00022, Peaxi162Scf00526g00520, Peaxi162Scf00073g01424, Peaxi162Scf00074g00135, Peaxi162Scf00450g00422,
Peaxi162Scf00053g02317, Peaxi162Scf00617g00012, Peaxi162Scf00006g00236, Peaxi162Scf00232g00062, Peaxi162Scf00006g03621, Peaxi162Scf00017g03011, Peaxi162Scf00582g00084, Peaxi162Scf00983g00005, Peaxi162Scf00104g01111, Peaxi162Scf00008g00428, Peaxi162Scf00026g00144, Peaxi162Scf01178g00113, Peaxi162Scf01101g00048, Peaxi162Scf00089g00637, Peaxi162Scf00052g00335, Peaxi162Scf00984g00245, Peaxi162Scf00385g00068, Peaxi162Scf00449g00069, Peaxi162Scf00084g00092, Peaxi162Scf00007g02125, Peaxi162Scf00047g00152, Peaxi162Scf00128g01333, Peaxi162Scf00290g00115, Peaxi162Scf00207g00340, Peaxi162Scf00807g00004,
Peaxi162Scf00327g00122, Peaxi162Scf00037g00014, Peaxi162Scf00118g00310, Peaxi162Scf00418g00742, Peaxi162Scf00684g00036, Peaxi162Scf00942g00122, Peaxi162Scf00385g00106, Peaxi162Scf00001g00104, Peaxi162Scf00222g00624, Peaxi162Scf00827g00065, Peaxi162Scf00760g00035, Peaxi162Scf00772g00049, Peaxi162Scf00351g00221, Peaxi162Scf00073g01731, Peaxi162Scf00696g00314, Peaxi162Scf00129g01529, Peaxi162Scf00021g01317, Peaxi162Scf00469g00624, Peaxi162Scf00165g01722, Peaxi162Scf00013g00223, Peaxi162Scf00069g02023, Peaxi162Scf00939g00120, Peaxi162Scf00245g00112, Peaxi162Scf00559g00009, Peaxi162Scf00080g01010,
Peaxi162Scf00224g00514, Peaxi162Scf00800g00054, Peaxi162Scf00848g00116, Peaxi162Scf00052g00092, Peaxi162Scf00044g01613, Peaxi162Scf00392g00316, Peaxi162Scf00232g00101, Peaxi162Scf00667g00615, Peaxi162Scf00001g00283, Peaxi162Scf00017g03268, Peaxi162Scf00007g02122, Peaxi162Scf00170g01230, Peaxi162Scf00096g01718, Peaxi162Scf00108g00314, Peaxi162Scf00444g00320, Peaxi162Scf00155g00103, Peaxi162Scf00342g00073, Peaxi162Scf00068g00224, Peaxi162Scf00767g00043, Peaxi162Scf00086g00028, Peaxi162Scf00024g00271, Peaxi162Scf00677g00011, Peaxi162Scf00089g00023, Peaxi162Scf00009g02316, Peaxi162Scf00192g01213,
Peaxi162Scf00888g00037, Peaxi162Scf00525g00067, Peaxi162Scf01464g00024, Peaxi162Scf00377g00043, Peaxi162Scf03709g00005, Peaxi162Scf00813g00118, Peaxi162Scf00042g00041, Peaxi162Scf00101g00099, Peaxi162Scf01405g00013, Peaxi162Scf00648g00024, Peaxi162Scf00391g00618, Peaxi162Scf00171g00727, Peaxi162Scf00050g01715, Peaxi162Scf00180g00710, Peaxi162Scf00681g00435, Peaxi162Scf00038g01818, Peaxi162Scf00222g00415, Peaxi162Scf00132g00057, Peaxi162Scf00088g00218, Peaxi162Scf00955g00321, Peaxi162Scf00180g01013, Peaxi162Scf00015g00098, Peaxi162Scf00373g00048, Peaxi162Scf00032g00309, Peaxi162Scf00207g01131,
Peaxi162Scf00013g00140, Peaxi162Scf00207g01153, Peaxi162Scf00054g00047, Peaxi162Scf00770g00114, Peaxi162Scf00853g00029, Peaxi162Scf00136g00045, Peaxi162Scf00538g00237, Peaxi162Scf00185g00827, Peaxi162Scf00579g00055, Peaxi162Scf00209g00232, Peaxi162Scf01286g00002, Peaxi162Scf00259g00513, Peaxi162Scf01455g00015, Peaxi162Scf00009g00621, Peaxi162Scf00347g00712, Peaxi162Scf00334g00123, Peaxi162Scf00000g60665, Peaxi162Scf00057g00084, Peaxi162Scf00227g00048, Peaxi162Scf00102g00116, Peaxi162Scf00074g00543, Peaxi162Scf00170g00129, Peaxi162Scf00071g02210, Peaxi162Scf00461g00116, Peaxi162Scf00617g00003,
Peaxi162Scf01206g00012, Peaxi162Scf00096g00099, Peaxi162Scf00038g01650, Peaxi162Scf00111g00009, Peaxi162Scf00154g00019, Peaxi162Scf00939g00235, Peaxi162Scf00416g00214, Peaxi162Scf00252g01219, Peaxi162Scf00269g00088, Peaxi162Scf01327g00121, Peaxi162Scf00165g00111, Peaxi162Scf00734g00029, Peaxi162Scf01688g00001, Peaxi162Scf00033g02311, Peaxi162Scf00059g00714, Peaxi162Scf00268g00124, Peaxi162Scf00545g00213, Peaxi162Scf00314g00529, Peaxi162Scf00768g00513, Peaxi162Scf00304g00107, Peaxi162Scf00832g00315, Peaxi162Scf00569g00053, Peaxi162Scf00079g00716, Peaxi162Scf00992g00033, Peaxi162Scf00110g02110

MapMan bin: RNA biosynthesis
Identifier: 15
Child terms with annotated genes: RNA biosynthesis > DNA-dependent RNA polymerase (Pol) complexes (38); RNA biosynthesis > RNA polymerase I-dependent transcription (30); RNA biosynthesis > RNA polymerase II-dependent transcription (178); RNA biosynthesis > RNA polymerase III-dependent transcription (27); RNA biosynthesis > transcriptional regulation (2117); RNA biosynthesis > organelle machinery (77)
